Nitrate reduction (denitrification) in Burkholderia thailandensis E264

Class: Nitrogen metabolism. Proteins placed by automatic annotation (unreviewed entries).

Sub-pathway: dinitrogen from nitrate
Step 2 of 4: nitrite reductase (NO-forming) (EC 1.7.2.1). Genes: BTH_II0881 (Q2T6X1)
  nitric oxide + Fe(III)-[cytochrome c] + H2O = Fe(II)-[cytochrome c] + nitrite + 2 H(+) [RHEA:15233]
Step 4 of 4: nitrous-oxide reductase (EC 1.7.2.4). Genes: BTH_I2175 (Q2SWK3)
  N2 + 2 Fe(III)-[cytochrome c] + H2O = nitrous oxide + 2 Fe(II)-[cytochrome c] + 2 H(+) [RHEA:43108]
